Pathway: DNA replication - Antrostomus carolinensis (chuck-will's-widow)
KEGG pathway acar03030
Organism: Antrostomus carolinensis (chuck-will's-widow) (Eukaryotes > Animals > Birds > other Neoaves)
The steps and any description are KEGG's general ones. This genome's genes are matched to them by orthology.
Only part of this genome's gene assignments is listed here.
Class: Genetic Information Processing > Replication and repair

A complex network of interacting proteins and enzymes is required for DNA replication. Generally, DNA replication follows a multistep enzymatic pathway. At the DNA replication fork, a DNA helicase (DnaB or MCM complex) precedes the DNA synthetic machinery and unwinds the duplex parental DNA in cooperation with the SSB or RPA. On the leading strand, replication occurs continuously in a 5 to 3 direction, whereas on the lagging strand, DNA replication occurs discontinuously by synthesis and joining of short Okazaki fragments. In prokaryotes, the leading strand replication apparatus consists of a DNA polymerase (pol III core), a sliding clamp (beta), and a clamp loader (gamma delta complex). The DNA primase (DnaG) is needed to form RNA primers. Normally, during replication of the lagging-strand DNA template, an RNA primer is removed either by an RNase H or by the 5 to 3 exonuclease activity of DNA pol I, and the DNA ligase joins the Okazaki fragments. In eukaryotes, three DNA polymerases (alpha, delta, and epsilon) have been identified. DNA primase forms a permanent complex with DNA polymerase alpha. PCNA and RFC function as a clamp and a clamp loader. FEN 1 and RNase H1 remove the RNA from the Okazaki fragments and DNA ligase I joins the DNA.

## Genes
  MCM5 (104529288): DNA replication licensing factor MCM5 [K02209; EC 5.6.2.3]
  MCM4 (104523626): DNA replication licensing factor MCM4 [K02212; EC 5.6.2.3]
  POLA1 (104527510): DNA polymerase alpha subunit A [K02320; EC 2.7.7.7]
  POLA2 (104523263): DNA polymerase alpha subunit B [K02321]
  POLE (104526207): DNA polymerase epsilon subunit 1 [K02324; EC 2.7.7.7]
  POLE2 (104532943): DNA polymerase epsilon subunit 2 [K02325; EC 2.7.7.7]
  POLE3 (104524826): DNA polymerase epsilon subunit 3 [K02326; EC 2.7.7.7]
  MCM2 (104527017): DNA replication licensing factor MCM2 [K02540; EC 5.6.2.3]
  MCM3 (104517512): DNA replication licensing factor MCM3 [K02541; EC 5.6.2.3]
  104531247: DNA replication licensing factor MCM6 [K02542; EC 5.6.2.3]
  PRIM2 (104526667): DNA primase large subunit [K02685]
  SSBP1 (104529278): single-strand DNA-binding protein [K03111]
  RNASEH1 (104523783): ribonuclease HI [K03469; EC 3.1.26.4]
  FEN1 (104517624): flap endonuclease 1 [K04799; EC 3.1.-.-]
  PCNA (104519233): proliferating cell nuclear antigen [K04802]
  RPA1 (104527136): replication factor A1 [K07466]
  RPA2 (104519055): replication factor A2 [K10739]
  RPA3 (104532348): replication factor A3 [K10740]
  DNA2 (104518192): DNA replication ATP-dependent helicase/nuclease Dna2 [K10742; EC 5.6.2.3, 3.1.-.-]
  RNASEH2B (104528760): ribonuclease H2 subunit B [K10744]
  RFC1 (104523646): replication factor C subunit 1 [K10754]
  RFC4 (104517600): replication factor C subunit 4 [K10755]
  RFC2 (104529488): replication factor C subunit 2 [K10755]
  RFC3 (104523403): replication factor C subunit 3 [K10756]
  RFC5 (104528332): replication factor C subunit 5 [K10756]
